Nutrient uptake > transition metal homeostasis
Chenopodium quinoa, MapMan bin assignment (MapMan store resource 546)

Identifier: 25.4
Parent bin: Nutrient uptake
Child terms with annotated genes: Nutrient uptake > transition metal homeostasis > uptake systems (23); Nutrient uptake > transition metal homeostasis > regulation (36); Nutrient uptake > transition metal homeostasis > metallochaperone activities (7); Nutrient uptake > transition metal homeostasis > transport (70)

Nutrient uptake > transition metal homeostasis > uptake systems (23):
- aur62000012-ra
- aur62028734-ra
- aur62006752-ra
- aur62019182-ra
- aur62036553-ra
- aur62031408-ra
- aur62000396-ra
- aur62040280-ra
- aur62036555-ra
- aur62014572-ra
- aur62004392-ra
- aur62039970-ra
- aur62006612-ra
- aur62039389-ra
- aur62031405-ra
- aur62021134-ra
- aur62036554-ra
- aur62032510-ra
- aur62042817-ra
- aur62008153-ra
- aur62031143-ra
- aur62027362-ra
- aur62022598-ra

Nutrient uptake > transition metal homeostasis > regulation (36):
aur62001070-ra, aur62001482-ra, aur62002110-ra, aur62002840-ra, aur62003365-ra, aur62004732-ra, aur62008342-ra, aur62009884-ra, aur62010042-ra, aur62010097-ra, aur62011773-ra, aur62013034-ra, aur62013093-ra, aur62014567-ra, aur62014614-ra, aur62014973-ra, aur62015636-ra, aur62017199-ra, aur62018341-ra, aur62021756-ra, aur62024616-ra, aur62028228-ra, aur62029235-ra, aur62029468-ra, aur62030326-ra,
aur62030330-ra, aur62031721-ra, aur62031984-ra, aur62031986-ra, aur62032608-ra, aur62034128-ra, aur62034129-ra, aur62037305-ra, aur62041291-ra, aur62042654-ra, aur62042853-ra

Nutrient uptake > transition metal homeostasis > metallochaperone activities (7):
aur62030776-ra aur62012304-ra aur62035482-ra aur62034495-ra aur62030516-ra aur62019082-ra aur62022943-ra

Nutrient uptake > transition metal homeostasis > transport (70):
aur62029441-ra, aur62010302-ra, aur62023065-ra, aur62033371-ra, aur62006073-ra, aur62036868-ra, aur62027466-ra, aur62019208-ra, aur62020059-ra, aur62015362-ra, aur62043263-ra, aur62019913-ra, aur62012995-ra, aur62010006-ra, aur62003421-ra, aur62003953-ra, aur62015335-ra, aur62044375-ra, aur62033191-ra, aur62035553-ra, aur62004563-ra, aur62024545-ra, aur62026347-ra, aur62006302-ra, aur62026753-ra,
aur62035588-ra, aur62000385-ra, aur62012750-ra, aur62001720-ra, aur62022527-ra, aur62020064-ra, aur62007048-ra, aur62004730-ra, aur62007760-ra, aur62006041-ra, aur62007049-ra, aur62027467-ra, aur62013522-ra, aur62000117-ra, aur62000038-ra, aur62038780-ra, aur62020063-ra, aur62039084-ra, aur62003811-ra, aur62019912-ra, aur62005935-ra, aur62035587-ra, aur62025257-ra, aur62029420-ra, aur62033190-ra,
aur62005932-ra, aur62037446-ra, aur62005359-ra, aur62009384-ra, aur62035956-ra, aur62038787-ra, aur62006741-ra, aur62031235-ra, aur62038266-ra, aur62028128-ra, aur62012004-ra, aur62004286-ra, aur62014014-ra, aur62012025-ra, aur62006040-ra, aur62028262-ra, aur62037525-ra, aur62021908-ra, aur62019297-ra, aur62002955-ra
